Glycine, serine, alanine, and threonine metabolism in Lentzea kentuckyensis NRRL B 24416
Subsystem of EMBL GEMs Lentzea kentuckyensis NRRL B 24416, a genome-scale metabolic model of Lentzea kentuckyensis NRRL B 24416. It holds 4 reactions and 6 genes.
The model file names no subsystems; reactions are grouped by the subsystem or pathway that their identifiers have in BiGG, VMH, KEGG or MetaCyc, so a group may be only a fragment of its pathway.

1. Glycine C acetyltransferase  irreversible, EC 2.3.1.37
   L-2-Amino-3-oxobutanoate + Coenzyme A => Acetyl-CoA + Glycine  (cytosol)
   Genes: WP_086665942.1

2. HSDx, EC 1.1.1.3
   L-Homoserine + Nicotinamide adenine dinucleotide <=> L-Aspartate 4-semialdehyde + H+ + Nicotinamide adenine dinucleotide - reduced  (cytosol)
   Genes: WP_086668836.1

3. L-allo-Threonine Aldolase, EC 4.1.2.5
   L-Allo-threonine => Acetaldehyde + Glycine  (cytosol)
   Genes: WP_086661447.1 or WP_086664300.1 or WP_086665697.1

4. Threonine aldolase, EC 4.1.2.5
   L-Threonine => Acetaldehyde + Glycine  (cytosol)
   Genes: WP_086661359.1 or WP_086661447.1 or WP_086664300.1 or WP_086665697.1